Pathway: Ribosome - Carassius gibelio (silver crucian carp) (part 18 of 25)
KEGG pathway cgib03010
Organism: Carassius gibelio (silver crucian carp) (Eukaryotes > Animals > Fishes > Cypriniformes)
The steps and any description are KEGG's general ones. This genome's genes are matched to them by orthology.

## Genes
  128002890: 5S ribosomal RNA [K01981]
  128002891: 5S ribosomal RNA [K01981]
  128002892: 5S ribosomal RNA [K01981]
  128002893: 5S ribosomal RNA [K01981]
  128002894: 5S ribosomal RNA [K01981]
  128002895: 5S ribosomal RNA [K01981]
  128002896: 5S ribosomal RNA [K01981]
  128002897: 5S ribosomal RNA [K01981]
  128002898: 5S ribosomal RNA [K01981]
  128002899: 5S ribosomal RNA [K01981]
  128002900: 5S ribosomal RNA [K01981]
  128002901: 5S ribosomal RNA [K01981]
  128002902: 5S ribosomal RNA [K01981]
  128002903: 5S ribosomal RNA [K01981]
  128002904: 5S ribosomal RNA [K01981]
  128002905: 5S ribosomal RNA [K01981]
  128002907: 5S ribosomal RNA [K01981]
  128002908: 5S ribosomal RNA [K01981]
  128002909: 5S ribosomal RNA [K01981]
  128002910: 5S ribosomal RNA [K01981]
  128002911: 5S ribosomal RNA [K01981]
  128002912: 5S ribosomal RNA [K01981]
  128002913: 5S ribosomal RNA [K01981]
  128002914: 5S ribosomal RNA [K01981]
  128002915: 5S ribosomal RNA [K01981]
  128002916: 5S ribosomal RNA [K01981]
  128002917: 5S ribosomal RNA [K01981]
  128002918: 5S ribosomal RNA [K01981]
  128002919: 5S ribosomal RNA [K01981]
  128002920: 5S ribosomal RNA [K01981]
  128002921: 5S ribosomal RNA [K01981]
  128002922: 5S ribosomal RNA [K01981]
  128002923: 5S ribosomal RNA [K01981]
  128002924: 5S ribosomal RNA [K01981]
  128002925: 5S ribosomal RNA [K01981]
  128002926: 5S ribosomal RNA [K01981]
  128002927: 5S ribosomal RNA [K01981]
  128002928: 5S ribosomal RNA [K01981]
  128002929: 5S ribosomal RNA [K01981]
  128002930: 5S ribosomal RNA [K01981]
  128002931: 5S ribosomal RNA [K01981]
  128002932: 5S ribosomal RNA [K01981]
  128002933: 5S ribosomal RNA [K01981]
  128002934: 5S ribosomal RNA [K01981]
  128002935: 5S ribosomal RNA [K01981]
  128002936: 5S ribosomal RNA [K01981]
  128002937: 5S ribosomal RNA [K01981]
  128002938: 5S ribosomal RNA [K01981]
  128002939: 5S ribosomal RNA [K01981]
  128002940: 5S ribosomal RNA [K01981]
  128002941: 5S ribosomal RNA [K01981]
  128002942: 5S ribosomal RNA [K01981]
  128002943: 5S ribosomal RNA [K01981]
  128002944: 5S ribosomal RNA [K01981]
  128002945: 5S ribosomal RNA [K01981]
  128002946: 5S ribosomal RNA [K01981]
  128002947: 5S ribosomal RNA [K01981]
  128002948: 5S ribosomal RNA [K01981]
  128002949: 5S ribosomal RNA [K01981]
  128002950: 5S ribosomal RNA [K01981]
  128002951: 5S ribosomal RNA [K01981]
  128002952: 5S ribosomal RNA [K01981]
  128002953: 5S ribosomal RNA [K01981]
  128002954: 5S ribosomal RNA [K01981]
  128002955: 5S ribosomal RNA [K01981]
  128002956: 5S ribosomal RNA [K01981]
  128002957: 5S ribosomal RNA [K01981]
  128002958: 5S ribosomal RNA [K01981]
  128002959: 5S ribosomal RNA [K01981]
  128002960: 5S ribosomal RNA [K01981]
  128002961: 5S ribosomal RNA [K01981]
  128002962: 5S ribosomal RNA [K01981]
  128002963: 5S ribosomal RNA [K01981]
  128002964: 5S ribosomal RNA [K01981]
  128002965: 5S ribosomal RNA [K01981]
  128002966: 5S ribosomal RNA [K01981]
  128002968: 5S ribosomal RNA [K01981]
  128002969: 5S ribosomal RNA [K01981]
  128002970: 5S ribosomal RNA [K01981]
  128002971: 5S ribosomal RNA [K01981]
  128002972: 5S ribosomal RNA [K01981]
  128002973: 5S ribosomal RNA [K01981]
  128002974: 5S ribosomal RNA [K01981]
  128002975: 5S ribosomal RNA [K01981]
  128002976: 5S ribosomal RNA [K01981]
  128002977: 5S ribosomal RNA [K01981]
  128002978: 5S ribosomal RNA [K01981]
  128002979: 5S ribosomal RNA [K01981]
  128002980: 5S ribosomal RNA [K01981]
  128002981: 5S ribosomal RNA [K01981]
  128002982: 5S ribosomal RNA [K01981]
  128002984: 5S ribosomal RNA [K01981]
  128002985: 5S ribosomal RNA [K01981]
  128002986: 5S ribosomal RNA [K01981]
  128002987: 5S ribosomal RNA [K01981]
  128002988: 5S ribosomal RNA [K01981]
  128002989: 5S ribosomal RNA [K01981]
  128002990: 5S ribosomal RNA [K01981]
  128002991: 5S ribosomal RNA [K01981]
  128002992: 5S ribosomal RNA [K01981]
  128002993: 5S ribosomal RNA [K01981]
  128002994: 5S ribosomal RNA [K01981]
  128002995: 5S ribosomal RNA [K01981]
  128002996: 5S ribosomal RNA [K01981]
  128002997: 5S ribosomal RNA [K01981]
  128002998: 5S ribosomal RNA [K01981]
  128003000: 5S ribosomal RNA [K01981]
  128003001: 5S ribosomal RNA [K01981]
  128003002: 5S ribosomal RNA [K01981]
  128003003: 5S ribosomal RNA [K01981]
  128003004: 5S ribosomal RNA [K01981]
  128003005: 5S ribosomal RNA [K01981]
  128003006: 5S ribosomal RNA [K01981]
  128003007: 5S ribosomal RNA [K01981]
  128003008: 5S ribosomal RNA [K01981]
  128003009: 5S ribosomal RNA [K01981]
  128003010: 5S ribosomal RNA [K01981]
  128003011: 5S ribosomal RNA [K01981]
  128003012: 5S ribosomal RNA [K01981]
  128003013: 5S ribosomal RNA [K01981]
  128003014: 5S ribosomal RNA [K01981]
  128003015: 5S ribosomal RNA [K01981]
  128003016: 5S ribosomal RNA [K01981]
  128003017: 5S ribosomal RNA [K01981]
  128003018: 5S ribosomal RNA [K01981]
  128003019: 5S ribosomal RNA [K01981]
  128003020: 5S ribosomal RNA [K01981]
  128003021: 5S ribosomal RNA [K01981]
  128003022: 5S ribosomal RNA [K01981]
  128003023: 5S ribosomal RNA [K01981]
  128003024: 5S ribosomal RNA [K01981]
  128003026: 5S ribosomal RNA [K01981]
  128003027: 5S ribosomal RNA [K01981]
  128003028: 5S ribosomal RNA [K01981]
  128003029: 5S ribosomal RNA [K01981]
  128003030: 5S ribosomal RNA [K01981]
  128003031: 5S ribosomal RNA [K01981]
  128003032: 5S ribosomal RNA [K01981]
  128003033: 5S ribosomal RNA [K01981]
  128003034: 5S ribosomal RNA [K01981]
  128003035: 5S ribosomal RNA [K01981]
  128003036: 5S ribosomal RNA [K01981]
  128003037: 5S ribosomal RNA [K01981]
  128003038: 5S ribosomal RNA [K01981]
  128003039: 5S ribosomal RNA [K01981]
  128003040: 5S ribosomal RNA [K01981]
  128003041: 5S ribosomal RNA [K01981]
  128003042: 5S ribosomal RNA [K01981]
  128003043: 5S ribosomal RNA [K01981]
  128003044: 5S ribosomal RNA [K01981]
  128003045: 5S ribosomal RNA [K01981]
  128003046: 5S ribosomal RNA [K01981]
  128003047: 5S ribosomal RNA [K01981]
  128003048: 5S ribosomal RNA [K01981]
  128003049: 5S ribosomal RNA [K01981]
  128003050: 5S ribosomal RNA [K01981]
  128003052: 5S ribosomal RNA [K01981]
  128003053: 5S ribosomal RNA [K01981]
  128003054: 5S ribosomal RNA [K01981]
  128003055: 5S ribosomal RNA [K01981]
  128003056: 5S ribosomal RNA [K01981]
  128003057: 5S ribosomal RNA [K01981]
  128003058: 5S ribosomal RNA [K01981]
  128003059: 5S ribosomal RNA [K01981]
  128003060: 5S ribosomal RNA [K01981]
  128003061: 5S ribosomal RNA [K01981]
  128003062: 5S ribosomal RNA [K01981]
  128003063: 5S ribosomal RNA [K01981]
  128003064: 5S ribosomal RNA [K01981]
  128003065: 5S ribosomal RNA [K01981]
  128003066: 5S ribosomal RNA [K01981]
  128003067: 5S ribosomal RNA [K01981]
  128003068: 5S ribosomal RNA [K01981]
  128003069: 5S ribosomal RNA [K01981]
  128003070: 5S ribosomal RNA [K01981]
  128003071: 5S ribosomal RNA [K01981]
  128003072: 5S ribosomal RNA [K01981]
  128003073: 5S ribosomal RNA [K01981]
  128003074: 5S ribosomal RNA [K01981]
  128003075: 5S ribosomal RNA [K01981]
  128003076: 5S ribosomal RNA [K01981]
  128003077: 5S ribosomal RNA [K01981]
  128003078: 5S ribosomal RNA [K01981]
  128003079: 5S ribosomal RNA [K01981]
  128003080: 5S ribosomal RNA [K01981]
  128003081: 5S ribosomal RNA [K01981]
  128003082: 5S ribosomal RNA [K01981]
  128003083: 5S ribosomal RNA [K01981]
  128003084: 5S ribosomal RNA [K01981]
  128003085: 5S ribosomal RNA [K01981]
  128003086: 5S ribosomal RNA [K01981]
  128003087: 5S ribosomal RNA [K01981]
  128003088: 5S ribosomal RNA [K01981]
  128003089: 5S ribosomal RNA [K01981]
  128003090: 5S ribosomal RNA [K01981]
  128003091: 5S ribosomal RNA [K01981]
  128003093: 5S ribosomal RNA [K01981]
  128003094: 5S ribosomal RNA [K01981]
  128003095: 5S ribosomal RNA [K01981]
  128003096: 5S ribosomal RNA [K01981]
  128003097: 5S ribosomal RNA [K01981]
  128003098: 5S ribosomal RNA [K01981]
  128003099: 5S ribosomal RNA [K01981]
  128003100: 5S ribosomal RNA [K01981]
  128003101: 5S ribosomal RNA [K01981]
  128003102: 5S ribosomal RNA [K01981]
  128003103: 5S ribosomal RNA [K01981]
  128003104: 5S ribosomal RNA [K01981]
  128003105: 5S ribosomal RNA [K01981]
  128003106: 5S ribosomal RNA [K01981]
  128003107: 5S ribosomal RNA [K01981]
  128003108: 5S ribosomal RNA [K01981]
  128003109: 5S ribosomal RNA [K01981]
  128003110: 5S ribosomal RNA [K01981]
  128003111: 5S ribosomal RNA [K01981]
  128003112: 5S ribosomal RNA [K01981]
  128003113: 5S ribosomal RNA [K01981]
  128003114: 5S ribosomal RNA [K01981]
  128003115: 5S ribosomal RNA [K01981]
  128003116: 5S ribosomal RNA [K01981]
  128003117: 5S ribosomal RNA [K01981]
  128003119: 5S ribosomal RNA [K01981]
  128003120: 5S ribosomal RNA [K01981]
  128003121: 5S ribosomal RNA [K01981]
  128003122: 5S ribosomal RNA [K01981]
  128003123: 5S ribosomal RNA [K01981]
  128003124: 5S ribosomal RNA [K01981]
  128003125: 5S ribosomal RNA [K01981]
  128003126: 5S ribosomal RNA [K01981]
  128003127: 5S ribosomal RNA [K01981]
  128003128: 5S ribosomal RNA [K01981]
  128003129: 5S ribosomal RNA [K01981]
  128003130: 5S ribosomal RNA [K01981]
  128003131: 5S ribosomal RNA [K01981]
  128003132: 5S ribosomal RNA [K01981]
  128003133: 5S ribosomal RNA [K01981]
  128003135: 5S ribosomal RNA [K01981]
  128003136: 5S ribosomal RNA [K01981]
  128003137: 5S ribosomal RNA [K01981]
  128003138: 5S ribosomal RNA [K01981]
  128003139: 5S ribosomal RNA [K01981]
  128003140: 5S ribosomal RNA [K01981]
  128003141: 5S ribosomal RNA [K01981]
  128003142: 5S ribosomal RNA [K01981]
  128003143: 5S ribosomal RNA [K01981]
  128003144: 5S ribosomal RNA [K01981]
  128003145: 5S ribosomal RNA [K01981]
  128003146: 5S ribosomal RNA [K01981]
  128003147: 5S ribosomal RNA [K01981]
  128003148: 5S ribosomal RNA [K01981]
  128003149: 5S ribosomal RNA [K01981]
  128003151: 5S ribosomal RNA [K01981]
  128003152: 5S ribosomal RNA [K01981]
  128003153: 5S ribosomal RNA [K01981]
  128003154: 5S ribosomal RNA [K01981]
  128003155: 5S ribosomal RNA [K01981]
  128003156: 5S ribosomal RNA [K01981]
  128003157: 5S ribosomal RNA [K01981]
  128003158: 5S ribosomal RNA [K01981]
  128003159: 5S ribosomal RNA [K01981]
  128003160: 5S ribosomal RNA [K01981]
  128003161: 5S ribosomal RNA [K01981]
  128003162: 5S ribosomal RNA [K01981]
  128003163: 5S ribosomal RNA [K01981]
  128003164: 5S ribosomal RNA [K01981]
  128003165: 5S ribosomal RNA [K01981]
  128003167: 5S ribosomal RNA [K01981]
  128003168: 5S ribosomal RNA [K01981]
  128003169: 5S ribosomal RNA [K01981]
  128003170: 5S ribosomal RNA [K01981]
  128003171: 5S ribosomal RNA [K01981]
  128003172: 5S ribosomal RNA [K01981]
  128003173: 5S ribosomal RNA [K01981]
  128003174: 5S ribosomal RNA [K01981]
  128003175: 5S ribosomal RNA [K01981]
  128003176: 5S ribosomal RNA [K01981]
  128003177: 5S ribosomal RNA [K01981]
  128003178: 5S ribosomal RNA [K01981]
  128003179: 5S ribosomal RNA [K01981]
  128003180: 5S ribosomal RNA [K01981]
  128003181: 5S ribosomal RNA [K01981]
  128003182: 5S ribosomal RNA [K01981]
  128003183: 5S ribosomal RNA [K01981]
  128003184: 5S ribosomal RNA [K01981]
  128003185: 5S ribosomal RNA [K01981]
  128003186: 5S ribosomal RNA [K01981]
  128003187: 5S ribosomal RNA [K01981]
  128003188: 5S ribosomal RNA [K01981]
  128003189: 5S ribosomal RNA [K01981]
  128003190: 5S ribosomal RNA [K01981]
  128003191: 5S ribosomal RNA [K01981]
  128003193: 5S ribosomal RNA [K01981]
  128003194: 5S ribosomal RNA [K01981]
  128003195: 5S ribosomal RNA [K01981]
  128003196: 5S ribosomal RNA [K01981]
  128003197: 5S ribosomal RNA [K01981]
  128003198: 5S ribosomal RNA [K01981]
  128003199: 5S ribosomal RNA [K01981]
  128003200: 5S ribosomal RNA [K01981]
  128003201: 5S ribosomal RNA [K01981]
  128003202: 5S ribosomal RNA [K01981]
  128003203: 5S ribosomal RNA [K01981]
  128003204: 5S ribosomal RNA [K01981]
  128003205: 5S ribosomal RNA [K01981]
  128003206: 5S ribosomal RNA [K01981]
  128003207: 5S ribosomal RNA [K01981]
  128003209: 5S ribosomal RNA [K01981]
  128003210: 5S ribosomal RNA [K01981]
  128003211: 5S ribosomal RNA [K01981]
  128003212: 5S ribosomal RNA [K01981]
  128003213: 5S ribosomal RNA [K01981]
  128003214: 5S ribosomal RNA [K01981]
  128003215: 5S ribosomal RNA [K01981]
  128003216: 5S ribosomal RNA [K01981]
  128003217: 5S ribosomal RNA [K01981]
  128003218: 5S ribosomal RNA [K01981]
  128003219: 5S ribosomal RNA [K01981]
  128003220: 5S ribosomal RNA [K01981]
  128003221: 5S ribosomal RNA [K01981]
  128003222: 5S ribosomal RNA [K01981]
  128003223: 5S ribosomal RNA [K01981]
  128003224: 5S ribosomal RNA [K01981]
  128003225: 5S ribosomal RNA [K01981]
  128003226: 5S ribosomal RNA [K01981]
  128003227: 5S ribosomal RNA [K01981]
  128003228: 5S ribosomal RNA [K01981]
  128003229: 5S ribosomal RNA [K01981]
  128003230: 5S ribosomal RNA [K01981]
  128003231: 5S ribosomal RNA [K01981]
  128003232: 5S ribosomal RNA [K01981]
  128003233: 5S ribosomal RNA [K01981]
  128003234: 5S ribosomal RNA [K01981]
  128003235: 5S ribosomal RNA [K01981]
  128003236: 5S ribosomal RNA [K01981]
  128003237: 5S ribosomal RNA [K01981]
  128003238: 5S ribosomal RNA [K01981]
  128003239: 5S ribosomal RNA [K01981]
  128003240: 5S ribosomal RNA [K01981]
  128003241: 5S ribosomal RNA [K01981]
  128003242: 5S ribosomal RNA [K01981]
  128003243: 5S ribosomal RNA [K01981]
  128003244: 5S ribosomal RNA [K01981]
  128003245: 5S ribosomal RNA [K01981]
  128003246: 5S ribosomal RNA [K01981]
  128003247: 5S ribosomal RNA [K01981]
  128003248: 5S ribosomal RNA [K01981]
  128003249: 5S ribosomal RNA [K01981]
  128003250: 5S ribosomal RNA [K01981]
  128003251: 5S ribosomal RNA [K01981]
  128003252: 5S ribosomal RNA [K01981]
  128003253: 5S ribosomal RNA [K01981]
  128003254: 5S ribosomal RNA [K01981]
  128003255: 5S ribosomal RNA [K01981]
  128003256: 5S ribosomal RNA [K01981]
  128003257: 5S ribosomal RNA [K01981]
  128003258: 5S ribosomal RNA [K01981]
  128003259: 5S ribosomal RNA [K01981]
  128003260: 5S ribosomal RNA [K01981]
  128003261: 5S ribosomal RNA [K01981]
  128003262: 5S ribosomal RNA [K01981]
  128003263: 5S ribosomal RNA [K01981]
  128003265: 5S ribosomal RNA [K01981]
  128003266: 5S ribosomal RNA [K01981]
  128003267: 5S ribosomal RNA [K01981]
  128003268: 5S ribosomal RNA [K01981]
  128003269: 5S ribosomal RNA [K01981]
  128003270: 5S ribosomal RNA [K01981]
  128003271: 5S ribosomal RNA [K01981]
  128003272: 5S ribosomal RNA [K01981]
  128003273: 5S ribosomal RNA [K01981]
  128003274: 5S ribosomal RNA [K01981]
  128003275: 5S ribosomal RNA [K01981]
  128003276: 5S ribosomal RNA [K01981]
  128003277: 5S ribosomal RNA [K01981]
  128003278: 5S ribosomal RNA [K01981]
  128003279: 5S ribosomal RNA [K01981]
  128003280: 5S ribosomal RNA [K01981]
  128003281: 5S ribosomal RNA [K01981]
  128003282: 5S ribosomal RNA [K01981]
  128003283: 5S ribosomal RNA [K01981]
  128003284: 5S ribosomal RNA [K01981]
  128003285: 5S ribosomal RNA [K01981]
  128003286: 5S ribosomal RNA [K01981]
  128003287: 5S ribosomal RNA [K01981]
  128003288: 5S ribosomal RNA [K01981]
  128003289: 5S ribosomal RNA [K01981]
  128003290: 5S ribosomal RNA [K01981]
  128003291: 5S ribosomal RNA [K01981]
  128003292: 5S ribosomal RNA [K01981]
  128003293: 5S ribosomal RNA [K01981]
  128003294: 5S ribosomal RNA [K01981]
  128003295: 5S ribosomal RNA [K01981]
  128003296: 5S ribosomal RNA [K01981]
  128003297: 5S ribosomal RNA [K01981]
  128003298: 5S ribosomal RNA [K01981]
  128003299: 5S ribosomal RNA [K01981]
  128003300: 5S ribosomal RNA [K01981]
  128003301: 5S ribosomal RNA [K01981]
  128003302: 5S ribosomal RNA [K01981]
  128003303: 5S ribosomal RNA [K01981]
  128003304: 5S ribosomal RNA [K01981]
  128003305: 5S ribosomal RNA [K01981]
  128003306: 5S ribosomal RNA [K01981]
  128003307: 5S ribosomal RNA [K01981]
  128003308: 5S ribosomal RNA [K01981]
  128003309: 5S ribosomal RNA [K01981]
  128003310: 5S ribosomal RNA [K01981]
  128003311: 5S ribosomal RNA [K01981]
  128003312: 5S ribosomal RNA [K01981]
  128003313: 5S ribosomal RNA [K01981]
  128003314: 5S ribosomal RNA [K01981]
  128003315: 5S ribosomal RNA [K01981]
  128003316: 5S ribosomal RNA [K01981]
  128003317: 5S ribosomal RNA [K01981]
  128003318: 5S ribosomal RNA [K01981]
  128003319: 5S ribosomal RNA [K01981]
  128003320: 5S ribosomal RNA [K01981]
  128003321: 5S ribosomal RNA [K01981]
  128003322: 5S ribosomal RNA [K01981]
  128003323: 5S ribosomal RNA [K01981]
  128003324: 5S ribosomal RNA [K01981]
  128003325: 5S ribosomal RNA [K01981]
  128003326: 5S ribosomal RNA [K01981]
  128003327: 5S ribosomal RNA [K01981]
  128003328: 5S ribosomal RNA [K01981]
  128003329: 5S ribosomal RNA [K01981]
  128003330: 5S ribosomal RNA [K01981]
  128003331: 5S ribosomal RNA [K01981]
  128003332: 5S ribosomal RNA [K01981]
  128003333: 5S ribosomal RNA [K01981]
  128003334: 5S ribosomal RNA [K01981]
  128003335: 5S ribosomal RNA [K01981]
  128003336: 5S ribosomal RNA [K01981]
  128003337: 5S ribosomal RNA [K01981]
  128003338: 5S ribosomal RNA [K01981]
  128003339: 5S ribosomal RNA [K01981]
  128003340: 5S ribosomal RNA [K01981]
  128003341: 5S ribosomal RNA [K01981]
  128003342: 5S ribosomal RNA [K01981]
  128003343: 5S ribosomal RNA [K01981]
  128003344: 5S ribosomal RNA [K01981]
  128003345: 5S ribosomal RNA [K01981]
  128003346: 5S ribosomal RNA [K01981]
  128003347: 5S ribosomal RNA [K01981]
  128003348: 5S ribosomal RNA [K01981]
  128003349: 5S ribosomal RNA [K01981]
  128003350: 5S ribosomal RNA [K01981]
  128003351: 5S ribosomal RNA [K01981]
  128003352: 5S ribosomal RNA [K01981]
  128003353: 5S ribosomal RNA [K01981]
  128003354: 5S ribosomal RNA [K01981]
  128003355: 5S ribosomal RNA [K01981]
  128003356: 5S ribosomal RNA [K01981]
  128003357: 5S ribosomal RNA [K01981]
  128003358: 5S ribosomal RNA [K01981]
  128003359: 5S ribosomal RNA [K01981]
  128003360: 5S ribosomal RNA [K01981]
  128003361: 5S ribosomal RNA [K01981]
  128003362: 5S ribosomal RNA [K01981]
  128003363: 5S ribosomal RNA [K01981]
  128003364: 5S ribosomal RNA [K01981]
  128003365: 5S ribosomal RNA [K01981]
  128003366: 5S ribosomal RNA [K01981]
  128003367: 5S ribosomal RNA [K01981]
  128003368: 5S ribosomal RNA [K01981]
  128003369: 5S ribosomal RNA [K01981]
  128003370: 5S ribosomal RNA [K01981]
  128003371: 5S ribosomal RNA [K01981]
  128003372: 5S ribosomal RNA [K01981]
  128003373: 5S ribosomal RNA [K01981]
  128003374: 5S ribosomal RNA [K01981]
  128003375: 5S ribosomal RNA [K01981]
  128003376: 5S ribosomal RNA [K01981]
  128003377: 5S ribosomal RNA [K01981]
  128003378: 5S ribosomal RNA [K01981]
  128003379: 5S ribosomal RNA [K01981]
  128003380: 5S ribosomal RNA [K01981]
  128003381: 5S ribosomal RNA [K01981]
  128003382: 5S ribosomal RNA [K01981]
  128003383: 5S ribosomal RNA [K01981]
  128003384: 5S ribosomal RNA [K01981]
  128003385: 5S ribosomal RNA [K01981]
  128003386: 5S ribosomal RNA [K01981]
  128003387: 5S ribosomal RNA [K01981]
  128003388: 5S ribosomal RNA [K01981]
  128003389: 5S ribosomal RNA [K01981]
  128003390: 5S ribosomal RNA [K01981]
  128003391: 5S ribosomal RNA [K01981]
  128003392: 5S ribosomal RNA [K01981]
  128003393: 5S ribosomal RNA [K01981]
  128003394: 5S ribosomal RNA [K01981]
  128003395: 5S ribosomal RNA [K01981]
  128003396: 5S ribosomal RNA [K01981]
  128003397: 5S ribosomal RNA [K01981]
  128003398: 5S ribosomal RNA [K01981]
  128003399: 5S ribosomal RNA [K01981]
  128003401: 5S ribosomal RNA [K01981]
  128003402: 5S ribosomal RNA [K01981]
  128003403: 5S ribosomal RNA [K01981]
  128003404: 5S ribosomal RNA [K01981]
  128003405: 5S ribosomal RNA [K01981]
  128003406: 5S ribosomal RNA [K01981]
  128003407: 5S ribosomal RNA [K01981]
  128003408: 5S ribosomal RNA [K01981]
  128003409: 5S ribosomal RNA [K01981]
  128003410: 5S ribosomal RNA [K01981]
  128003411: 5S ribosomal RNA [K01981]
  128003412: 5S ribosomal RNA [K01981]
  128003413: 5S ribosomal RNA [K01981]
  128003414: 5S ribosomal RNA [K01981]
  128003415: 5S ribosomal RNA [K01981]
  128003416: 5S ribosomal RNA [K01981]
  128003417: 5S ribosomal RNA [K01981]
  128003418: 5S ribosomal RNA [K01981]
  128003419: 5S ribosomal RNA [K01981]
  128003420: 5S ribosomal RNA [K01981]
  128003421: 5S ribosomal RNA [K01981]
  128003422: 5S ribosomal RNA [K01981]
  128003423: 5S ribosomal RNA [K01981]
  128003424: 5S ribosomal RNA [K01981]
  128003425: 5S ribosomal RNA [K01981]
  128003426: 5S ribosomal RNA [K01981]
  128003427: 5S ribosomal RNA [K01981]
  128003428: 5S ribosomal RNA [K01981]
  128003429: 5S ribosomal RNA [K01981]
  128003430: 5S ribosomal RNA [K01981]
  128003431: 5S ribosomal RNA [K01981]
  128003432: 5S ribosomal RNA [K01981]
  128003433: 5S ribosomal RNA [K01981]
  128003434: 5S ribosomal RNA [K01981]
  128003435: 5S ribosomal RNA [K01981]
  128003436: 5S ribosomal RNA [K01981]
  128003437: 5S ribosomal RNA [K01981]
  128003438: 5S ribosomal RNA [K01981]
  128003439: 5S ribosomal RNA [K01981]
  128003440: 5S ribosomal RNA [K01981]
  128003441: 5S ribosomal RNA [K01981]
  128003442: 5S ribosomal RNA [K01981]
  128003443: 5S ribosomal RNA [K01981]
  128003444: 5S ribosomal RNA [K01981]
  128003445: 5S ribosomal RNA [K01981]
  128003446: 5S ribosomal RNA [K01981]
  128003447: 5S ribosomal RNA [K01981]
  128003448: 5S ribosomal RNA [K01981]
  128003449: 5S ribosomal RNA [K01981]
  128003450: 5S ribosomal RNA [K01981]
  128003451: 5S ribosomal RNA [K01981]
  128003452: 5S ribosomal RNA [K01981]
  128003453: 5S ribosomal RNA [K01981]
  128003454: 5S ribosomal RNA [K01981]
  128003455: 5S ribosomal RNA [K01981]
  128003456: 5S ribosomal RNA [K01981]
  128003457: 5S ribosomal RNA [K01981]
  128003458: 5S ribosomal RNA [K01981]
  128003459: 5S ribosomal RNA [K01981]
  128003460: 5S ribosomal RNA [K01981]
  128003461: 5S ribosomal RNA [K01981]
  128003462: 5S ribosomal RNA [K01981]
  128003463: 5S ribosomal RNA [K01981]
  128003464: 5S ribosomal RNA [K01981]
  128003465: 5S ribosomal RNA [K01981]
  128003466: 5S ribosomal RNA [K01981]
  128003467: 5S ribosomal RNA [K01981]
  128003468: 5S ribosomal RNA [K01981]
  128003469: 5S ribosomal RNA [K01981]
  128003470: 5S ribosomal RNA [K01981]
  128003471: 5S ribosomal RNA [K01981]
  128003472: 5S ribosomal RNA [K01981]
  128003473: 5S ribosomal RNA [K01981]
  128003474: 5S ribosomal RNA [K01981]
  128003475: 5S ribosomal RNA [K01981]
  128003477: 5S ribosomal RNA [K01981]
  128003478: 5S ribosomal RNA [K01981]
  128003479: 5S ribosomal RNA [K01981]
  128003480: 5S ribosomal RNA [K01981]
  128003481: 5S ribosomal RNA [K01981]
  128003482: 5S ribosomal RNA [K01981]
  128003483: 5S ribosomal RNA [K01981]
  128003484: 5S ribosomal RNA [K01981]
  128003485: 5S ribosomal RNA [K01981]
  128003486: 5S ribosomal RNA [K01981]
  128003487: 5S ribosomal RNA [K01981]
  128003488: 5S ribosomal RNA [K01981]
  128003489: 5S ribosomal RNA [K01981]
  128003490: 5S ribosomal RNA [K01981]
  128003491: 5S ribosomal RNA [K01981]
  128003492: 5S ribosomal RNA [K01981]
  128003493: 5S ribosomal RNA [K01981]
  128003494: 5S ribosomal RNA [K01981]
  128003495: 5S ribosomal RNA [K01981]
  128003496: 5S ribosomal RNA [K01981]
  128003497: 5S ribosomal RNA [K01981]
  128003498: 5S ribosomal RNA [K01981]
  128003499: 5S ribosomal RNA [K01981]
  128003500: 5S ribosomal RNA [K01981]
  128003501: 5S ribosomal RNA [K01981]
  128003502: 5S ribosomal RNA [K01981]
  128003503: 5S ribosomal RNA [K01981]
  128003504: 5S ribosomal RNA [K01981]
  128003505: 5S ribosomal RNA [K01981]
  128003506: 5S ribosomal RNA [K01981]
  128003507: 5S ribosomal RNA [K01981]
  128003508: 5S ribosomal RNA [K01981]
  128003509: 5S ribosomal RNA [K01981]
  128003510: 5S ribosomal RNA [K01981]
  128003511: 5S ribosomal RNA [K01981]
  128003512: 5S ribosomal RNA [K01981]
  128003513: 5S ribosomal RNA [K01981]
  128003514: 5S ribosomal RNA [K01981]
  128003515: 5S ribosomal RNA [K01981]
  128003516: 5S ribosomal RNA [K01981]
  128003517: 5S ribosomal RNA [K01981]
  128003518: 5S ribosomal RNA [K01981]
  128003519: 5S ribosomal RNA [K01981]
  128003520: 5S ribosomal RNA [K01981]
  128003521: 5S ribosomal RNA [K01981]
  128003522: 5S ribosomal RNA [K01981]
  128003523: 5S ribosomal RNA [K01981]
  128003524: 5S ribosomal RNA [K01981]
  128003525: 5S ribosomal RNA [K01981]
  128003526: 5S ribosomal RNA [K01981]
  128003527: 5S ribosomal RNA [K01981]
  128003528: 5S ribosomal RNA [K01981]
  128003529: 5S ribosomal RNA [K01981]
  128003530: 5S ribosomal RNA [K01981]
  128003531: 5S ribosomal RNA [K01981]
  128003532: 5S ribosomal RNA [K01981]
  128003533: 5S ribosomal RNA [K01981]
  128003534: 5S ribosomal RNA [K01981]
  128003535: 5S ribosomal RNA [K01981]
  128003536: 5S ribosomal RNA [K01981]
  128003537: 5S ribosomal RNA [K01981]
  128003538: 5S ribosomal RNA [K01981]
  128003539: 5S ribosomal RNA [K01981]
  128003540: 5S ribosomal RNA [K01981]
  128003541: 5S ribosomal RNA [K01981]
  128003543: 5S ribosomal RNA [K01981]
  128003544: 5S ribosomal RNA [K01981]
  128003545: 5S ribosomal RNA [K01981]
  128003546: 5S ribosomal RNA [K01981]
  128003547: 5S ribosomal RNA [K01981]
  128003548: 5S ribosomal RNA [K01981]
  128003549: 5S ribosomal RNA [K01981]
  128003550: 5S ribosomal RNA [K01981]
  128003551: 5S ribosomal RNA [K01981]
  128003552: 5S ribosomal RNA [K01981]
  128003553: 5S ribosomal RNA [K01981]
  128003554: 5S ribosomal RNA [K01981]
  128003555: 5S ribosomal RNA [K01981]
  128003556: 5S ribosomal RNA [K01981]
  128003557: 5S ribosomal RNA [K01981]
  128003559: 5S ribosomal RNA [K01981]
  128003560: 5S ribosomal RNA [K01981]
  128003561: 5S ribosomal RNA [K01981]
  128003562: 5S ribosomal RNA [K01981]
  128003563: 5S ribosomal RNA [K01981]
  128003564: 5S ribosomal RNA [K01981]
  128003565: 5S ribosomal RNA [K01981]
  128003566: 5S ribosomal RNA [K01981]
  128003567: 5S ribosomal RNA [K01981]
  128003568: 5S ribosomal RNA [K01981]
  128003569: 5S ribosomal RNA [K01981]
  128003570: 5S ribosomal RNA [K01981]
  128003571: 5S ribosomal RNA [K01981]
  128003572: 5S ribosomal RNA [K01981]
  128003573: 5S ribosomal RNA [K01981]
  128003575: 5S ribosomal RNA [K01981]
  128003576: 5S ribosomal RNA [K01981]
  128003577: 5S ribosomal RNA [K01981]
  128003578: 5S ribosomal RNA [K01981]
  128003579: 5S ribosomal RNA [K01981]
  128003580: 5S ribosomal RNA [K01981]
  128003581: 5S ribosomal RNA [K01981]
  128003582: 5S ribosomal RNA [K01981]
  128003583: 5S ribosomal RNA [K01981]
  128003584: 5S ribosomal RNA [K01981]
  128003585: 5S ribosomal RNA [K01981]
  128003586: 5S ribosomal RNA [K01981]
  128003587: 5S ribosomal RNA [K01981]
  128003588: 5S ribosomal RNA [K01981]
  128003589: 5S ribosomal RNA [K01981]
  128003591: 5S ribosomal RNA [K01981]
  128003592: 5S ribosomal RNA [K01981]
  128003593: 5S ribosomal RNA [K01981]
  128003594: 5S ribosomal RNA [K01981]
  128003595: 5S ribosomal RNA [K01981]
  128003596: 5S ribosomal RNA [K01981]
  128003597: 5S ribosomal RNA [K01981]
  128003598: 5S ribosomal RNA [K01981]
  128003599: 5S ribosomal RNA [K01981]
  128003600: 5S ribosomal RNA [K01981]
  128003601: 5S ribosomal RNA [K01981]
  128003602: 5S ribosomal RNA [K01981]
  128003603: 5S ribosomal RNA [K01981]
  128003604: 5S ribosomal RNA [K01981]
  128003605: 5S ribosomal RNA [K01981]
  128003606: 5S ribosomal RNA [K01981]
  128003607: 5S ribosomal RNA [K01981]
  128003608: 5S ribosomal RNA [K01981]
  128003609: 5S ribosomal RNA [K01981]
  128003610: 5S ribosomal RNA [K01981]
  128003611: 5S ribosomal RNA [K01981]
  128003612: 5S ribosomal RNA [K01981]
  128003613: 5S ribosomal RNA [K01981]
  128003614: 5S ribosomal RNA [K01981]
  128003615: 5S ribosomal RNA [K01981]
  128003617: 5S ribosomal RNA [K01981]
  128003618: 5S ribosomal RNA [K01981]
  128003619: 5S ribosomal RNA [K01981]
  128003620: 5S ribosomal RNA [K01981]
  128003621: 5S ribosomal RNA [K01981]
  128003622: 5S ribosomal RNA [K01981]
  128003623: 5S ribosomal RNA [K01981]
  128003624: 5S ribosomal RNA [K01981]
  128003625: 5S ribosomal RNA [K01981]
  128003626: 5S ribosomal RNA [K01981]
  128003627: 5S ribosomal RNA [K01981]
  128003628: 5S ribosomal RNA [K01981]
  128003629: 5S ribosomal RNA [K01981]
  128003630: 5S ribosomal RNA [K01981]
  128003631: 5S ribosomal RNA [K01981]
  128003632: 5S ribosomal RNA [K01981]
  128003633: 5S ribosomal RNA [K01981]
  128003634: 5S ribosomal RNA [K01981]
  128003635: 5S ribosomal RNA [K01981]
  128003636: 5S ribosomal RNA [K01981]
  128003637: 5S ribosomal RNA [K01981]
  128003638: 5S ribosomal RNA [K01981]
  128003639: 5S ribosomal RNA [K01981]
  128003640: 5S ribosomal RNA [K01981]
  128003641: 5S ribosomal RNA [K01981]
  128003643: 5S ribosomal RNA [K01981]
  128003644: 5S ribosomal RNA [K01981]
  128003645: 5S ribosomal RNA [K01981]
  128003646: 5S ribosomal RNA [K01981]
  128003647: 5S ribosomal RNA [K01981]
  128003648: 5S ribosomal RNA [K01981]
  128003649: 5S ribosomal RNA [K01981]
  128003650: 5S ribosomal RNA [K01981]
  128003651: 5S ribosomal RNA [K01981]
  128003652: 5S ribosomal RNA [K01981]
  128003654: 5S ribosomal RNA [K01981]
  128003655: 5S ribosomal RNA [K01981]
  128003656: 5S ribosomal RNA [K01981]
  128003657: 5S ribosomal RNA [K01981]
  128003658: 5S ribosomal RNA [K01981]
  128003659: 5S ribosomal RNA [K01981]
  128003660: 5S ribosomal RNA [K01981]
  128003661: 5S ribosomal RNA [K01981]
  128003662: 5S ribosomal RNA [K01981]
  128003663: 5S ribosomal RNA [K01981]
  128003664: 5S ribosomal RNA [K01981]
  128003665: 5S ribosomal RNA [K01981]
  128003666: 5S ribosomal RNA [K01981]
  128003667: 5S ribosomal RNA [K01981]
  128003668: 5S ribosomal RNA [K01981]
  128003669: 5S ribosomal RNA [K01981]
  128003670: 5S ribosomal RNA [K01981]
  128003671: 5S ribosomal RNA [K01981]
  128003672: 5S ribosomal RNA [K01981]
  128003673: 5S ribosomal RNA [K01981]
  128003674: 5S ribosomal RNA [K01981]
  128003675: 5S ribosomal RNA [K01981]
  128003676: 5S ribosomal RNA [K01981]
  128003677: 5S ribosomal RNA [K01981]
  128003678: 5S ribosomal RNA [K01981]
  128003679: 5S ribosomal RNA [K01981]
  128003680: 5S ribosomal RNA [K01981]
  128003681: 5S ribosomal RNA [K01981]
  128003682: 5S ribosomal RNA [K01981]
  128003683: 5S ribosomal RNA [K01981]
  128003684: 5S ribosomal RNA [K01981]
  128003685: 5S ribosomal RNA [K01981]
  128003686: 5S ribosomal RNA [K01981]
  128003687: 5S ribosomal RNA [K01981]
  128003688: 5S ribosomal RNA [K01981]
  128003689: 5S ribosomal RNA [K01981]
  128003690: 5S ribosomal RNA [K01981]
  128003691: 5S ribosomal RNA [K01981]
  128003692: 5S ribosomal RNA [K01981]
  128003693: 5S ribosomal RNA [K01981]
  128003694: 5S ribosomal RNA [K01981]
  128003695: 5S ribosomal RNA [K01981]
  128003696: 5S ribosomal RNA [K01981]
  128003697: 5S ribosomal RNA [K01981]
  128003698: 5S ribosomal RNA [K01981]
  128003699: 5S ribosomal RNA [K01981]
  128003700: 5S ribosomal RNA [K01981]
  128003701: 5S ribosomal RNA [K01981]
  128003702: 5S ribosomal RNA [K01981]
  128003703: 5S ribosomal RNA [K01981]
  128003704: 5S ribosomal RNA [K01981]
  128003705: 5S ribosomal RNA [K01981]
  128003706: 5S ribosomal RNA [K01981]
  128003707: 5S ribosomal RNA [K01981]
  128003708: 5S ribosomal RNA [K01981]
  128003709: 5S ribosomal RNA [K01981]
  128003710: 5S ribosomal RNA [K01981]
  128003711: 5S ribosomal RNA [K01981]
  128003712: 5S ribosomal RNA [K01981]
  128003713: 5S ribosomal RNA [K01981]
  128003714: 5S ribosomal RNA [K01981]
  128003715: 5S ribosomal RNA [K01981]
  128003716: 5S ribosomal RNA [K01981]
  128003717: 5S ribosomal RNA [K01981]
  128003718: 5S ribosomal RNA [K01981]
  128003719: 5S ribosomal RNA [K01981]
  128003720: 5S ribosomal RNA [K01981]
  128003721: 5S ribosomal RNA [K01981]
  128003722: 5S ribosomal RNA [K01981]
  128003723: 5S ribosomal RNA [K01981]
  128003724: 5S ribosomal RNA [K01981]
  128003725: 5S ribosomal RNA [K01981]
  128003726: 5S ribosomal RNA [K01981]
  128003727: 5S ribosomal RNA [K01981]
  128003728: 5S ribosomal RNA [K01981]
  128003730: 5S ribosomal RNA [K01981]
  128003731: 5S ribosomal RNA [K01981]
  128003732: 5S ribosomal RNA [K01981]
  128003733: 5S ribosomal RNA [K01981]
  128003734: 5S ribosomal RNA [K01981]
  128003735: 5S ribosomal RNA [K01981]
  128003736: 5S ribosomal RNA [K01981]
  128003737: 5S ribosomal RNA [K01981]
  128003738: 5S ribosomal RNA [K01981]
  128003739: 5S ribosomal RNA [K01981]
  128003740: 5S ribosomal RNA [K01981]
  128003741: 5S ribosomal RNA [K01981]
  128003742: 5S ribosomal RNA [K01981]
  128003743: 5S ribosomal RNA [K01981]
  128003744: 5S ribosomal RNA [K01981]
  128003745: 5S ribosomal RNA [K01981]
  128003746: 5S ribosomal RNA [K01981]
  128003747: 5S ribosomal RNA [K01981]
  128003748: 5S ribosomal RNA [K01981]
  128003749: 5S ribosomal RNA [K01981]
  128003750: 5S ribosomal RNA [K01981]
  128003751: 5S ribosomal RNA [K01981]
  128003752: 5S ribosomal RNA [K01981]
  128003753: 5S ribosomal RNA [K01981]
  128003754: 5S ribosomal RNA [K01981]
  128003755: 5S ribosomal RNA [K01981]
  128003756: 5S ribosomal RNA [K01981]
  128003757: 5S ribosomal RNA [K01981]
  128003758: 5S ribosomal RNA [K01981]
  128003759: 5S ribosomal RNA [K01981]
  128003760: 5S ribosomal RNA [K01981]
  128003761: 5S ribosomal RNA [K01981]
  128003762: 5S ribosomal RNA [K01981]
  128003763: 5S ribosomal RNA [K01981]
  128003764: 5S ribosomal RNA [K01981]
  128003766: 5S ribosomal RNA [K01981]
  128003767: 5S ribosomal RNA [K01981]
  128003768: 5S ribosomal RNA [K01981]
  128003769: 5S ribosomal RNA [K01981]
  128003770: 5S ribosomal RNA [K01981]
  128003771: 5S ribosomal RNA [K01981]
  128003772: 5S ribosomal RNA [K01981]
  128003773: 5S ribosomal RNA [K01981]
  128003774: 5S ribosomal RNA [K01981]
  128003775: 5S ribosomal RNA [K01981]
  128003776: 5S ribosomal RNA [K01981]
  128003777: 5S ribosomal RNA [K01981]
  128003778: 5S ribosomal RNA [K01981]
  128003779: 5S ribosomal RNA [K01981]
  128003780: 5S ribosomal RNA [K01981]
  128003782: 5S ribosomal RNA [K01981]
  128003783: 5S ribosomal RNA [K01981]
  128003784: 5S ribosomal RNA [K01981]
  128003785: 5S ribosomal RNA [K01981]
  128003786: 5S ribosomal RNA [K01981]
  128003787: 5S ribosomal RNA [K01981]
  128003788: 5S ribosomal RNA [K01981]
  128003789: 5S ribosomal RNA [K01981]
  128003790: 5S ribosomal RNA [K01981]
  128003791: 5S ribosomal RNA [K01981]
  128003792: 5S ribosomal RNA [K01981]
  128003793: 5S ribosomal RNA [K01981]
  128003794: 5S ribosomal RNA [K01981]
  128003795: 5S ribosomal RNA [K01981]
  128003796: 5S ribosomal RNA [K01981]
  128003798: 5S ribosomal RNA [K01981]
  128003799: 5S ribosomal RNA [K01981]
  128003800: 5S ribosomal RNA [K01981]
  128003801: 5S ribosomal RNA [K01981]
  128003802: 5S ribosomal RNA [K01981]
  128003803: 5S ribosomal RNA [K01981]
  128003804: 5S ribosomal RNA [K01981]
  128003805: 5S ribosomal RNA [K01981]
  128003806: 5S ribosomal RNA [K01981]
  128003807: 5S ribosomal RNA [K01981]
  128003808: 5S ribosomal RNA [K01981]
  128003809: 5S ribosomal RNA [K01981]
  128003810: 5S ribosomal RNA [K01981]
  128003811: 5S ribosomal RNA [K01981]
  128003812: 5S ribosomal RNA [K01981]
  128003813: 5S ribosomal RNA [K01981]
  128003814: 5S ribosomal RNA [K01981]
  128003815: 5S ribosomal RNA [K01981]
  128003816: 5S ribosomal RNA [K01981]
  128003817: 5S ribosomal RNA [K01981]
  128003819: 5S ribosomal RNA [K01981]
  128003820: 5S ribosomal RNA [K01981]
  128003821: 5S ribosomal RNA [K01981]
  128003822: 5S ribosomal RNA [K01981]
  128003823: 5S ribosomal RNA [K01981]
  128003824: 5S ribosomal RNA [K01981]
  128003825: 5S ribosomal RNA [K01981]
  128003826: 5S ribosomal RNA [K01981]
  128003827: 5S ribosomal RNA [K01981]
  128003828: 5S ribosomal RNA [K01981]
  128003829: 5S ribosomal RNA [K01981]
  128003830: 5S ribosomal RNA [K01981]
  128003831: 5S ribosomal RNA [K01981]
  128003832: 5S ribosomal RNA [K01981]
  128003833: 5S ribosomal RNA [K01981]
  128003835: 5S ribosomal RNA [K01981]
  128003836: 5S ribosomal RNA [K01981]
  128003837: 5S ribosomal RNA [K01981]
  128003838: 5S ribosomal RNA [K01981]
  128003839: 5S ribosomal RNA [K01981]
  128003840: 5S ribosomal RNA [K01981]
  128003841: 5S ribosomal RNA [K01981]
  128003842: 5S ribosomal RNA [K01981]
  128003843: 5S ribosomal RNA [K01981]
  128003844: 5S ribosomal RNA [K01981]
  128003845: 5S ribosomal RNA [K01981]
  128003846: 5S ribosomal RNA [K01981]
  128003847: 5S ribosomal RNA [K01981]
  128003848: 5S ribosomal RNA [K01981]
  128003849: 5S ribosomal RNA [K01981]
  128003851: 5S ribosomal RNA [K01981]
  128003852: 5S ribosomal RNA [K01981]
  128003853: 5S ribosomal RNA [K01981]
  128003854: 5S ribosomal RNA [K01981]
  128003855: 5S ribosomal RNA [K01981]
  128003856: 5S ribosomal RNA [K01981]
  128003857: 5S ribosomal RNA [K01981]
  128003858: 5S ribosomal RNA [K01981]
  128003859: 5S ribosomal RNA [K01981]
  128003860: 5S ribosomal RNA [K01981]
  128003862: 5S ribosomal RNA [K01981]
  128003863: 5S ribosomal RNA [K01981]
  128003864: 5S ribosomal RNA [K01981]
  128003865: 5S ribosomal RNA [K01981]
  128003866: 5S ribosomal RNA [K01981]
  128003867: 5S ribosomal RNA [K01981]
  128003868: 5S ribosomal RNA [K01981]
  128003869: 5S ribosomal RNA [K01981]
  128003870: 5S ribosomal RNA [K01981]
  128003871: 5S ribosomal RNA [K01981]
  128003872: 5S ribosomal RNA [K01981]
  128003873: 5S ribosomal RNA [K01981]
  128003874: 5S ribosomal RNA [K01981]
  128003875: 5S ribosomal RNA [K01981]
  128003876: 5S ribosomal RNA [K01981]
  128003877: 5S ribosomal RNA [K01981]
  128003878: 5S ribosomal RNA [K01981]
  128003879: 5S ribosomal RNA [K01981]
  128003880: 5S ribosomal RNA [K01981]
  128003881: 5S ribosomal RNA [K01981]
  128003882: 5S ribosomal RNA [K01981]
  128003883: 5S ribosomal RNA [K01981]
  128003884: 5S ribosomal RNA [K01981]
  128003885: 5S ribosomal RNA [K01981]
  128003886: 5S ribosomal RNA [K01981]
  128003888: 5S ribosomal RNA [K01981]
  128003889: 5S ribosomal RNA [K01981]
  128003890: 5S ribosomal RNA [K01981]
  128003891: 5S ribosomal RNA [K01981]
  128003892: 5S ribosomal RNA [K01981]
  128003893: 5S ribosomal RNA [K01981]
  128003894: 5S ribosomal RNA [K01981]
